Protein modification > phosphorylation > protein kinase (Haspin)
Allium sativum, MapMan bin assignment (PLAZA 5.0)

Identifier: 18.4.11
Parent bin: Protein modification > phosphorylation

Genes assigned to this bin (9):
Asa0G03413, Asa0G04002, Asa2G01387, Asa4G00204, Asa4G00207, Asa4G01532, Asa4G04270, Asa8G00159, Asa8G00935
